Nitrate reduction (assimilation) in Shimia thalassica

Class: Nitrogen metabolism. Proteins placed by automatic annotation (unreviewed entries).

Other members. Genes: nasD (PH7735_00982, A0A0P1I445)
